Organism: Homo sapiens

Components:
ANKRD13D (Ankyrin repeat domain-containing protein 13D, UniProt Q6ZTN6)
MRGPRX4 (Mas-related G protein-coupled receptor member X4, UniProt Q96LA9)
FKBP11 (Peptidyl-prolyl cis-trans isomerase FKBP11, UniProt Q9NYL4)

hu.MAP: huMAP3_02833.1
Evidence: machine learning method evidence used in automatic assertion (ECO:0008004)

Complex: Predicted complex ANKRD13D-FKBP11-MRGPRX4
Complex Portal accession: CPX-19308